L-glutamate biosynthesis via GLT pathway in Cicer arietinum

Class: Amino-acid biosynthesis. Proteins placed by automatic annotation (unreviewed entries).

Sub-pathway: L-glutamate from 2-oxoglutarate and L-glutamine (NAD(+) route)
Step 1 of 1: glutamate synthase (NADH) (EC 1.4.1.14). Genes: LOC101509615 (A0A1S3E4G1)
  2 L-glutamate + NAD(+) = L-glutamine + 2-oxoglutarate + NADH + H(+) [RHEA:13753]
